Carnitine metabolism in Yoonia sediminilitoris

Class: Amine and polyamine metabolism. Proteins placed by automatic annotation (unreviewed entries).

Member: carnitine 3-dehydrogenase (EC 1.1.1.108). Genes: C8N45_11164 (A0A2T6KB89)
  carnitine + NAD(+) = 3-dehydrocarnitine + NADH + H(+) [RHEA:19265]
